AMP biosynthesis via de novo pathway in Algicella marina

Class: Purine metabolism. Proteins placed by automatic annotation (unreviewed entries).

Sub-pathway: AMP from IMP
Step 1 of 2: adenylosuccinate synthase (EC 6.3.4.4). Genes: purA (GO499_07265, A0A6P1SZ33)
  IMP + L-aspartate + GTP = N(6)-(1,2-dicarboxyethyl)-AMP + GDP + phosphate + 2 H(+) [RHEA:15753]
Step 2 of 2: adenylosuccinate lyase (EC 4.3.2.2). Genes: GO499_06315 (A0A6P1T5I4)
  N(6)-(1,2-dicarboxyethyl)-AMP = fumarate + AMP [RHEA:16853]
  (2S)-2-[5-amino-1-(5-phospho-beta-D-ribosyl)imidazole-4-carboxamido]succinate = 5-amino-1-(5-phospho-beta-D-ribosyl)imidazole-4-carboxamide + fumarate [RHEA:23920]
